Lipopolysaccharide biosynthesis in Gallibacterium genomosp. 3

Class: Bacterial outer membrane biogenesis. Proteins placed by automatic annotation (unreviewed entries).

Member: 3-deoxy-8-phosphooctulonate synthase (EC 2.5.1.55). Genes: kdsA (QV01_00970, A0A1A7NW85)
  D-arabinose 5-phosphate + phosphoenolpyruvate + H2O = 3-deoxy-alpha-D-manno-2-octulosonate-8-phosphate + phosphate [RHEA:14053]
Member: Kdo2-lipid IVA acyltransferase (EC 2.3.1.241). Genes: lpxL (QV01_00495, A0A1A7NWR4)
  an alpha-Kdo-(2->4)-alpha-Kdo-(2->6)-lipid IVA + a fatty acyl-[ACP] = an alpha-Kdo-(2->4)-alpha-Kdo-(2->6)-(acyl)-lipid IVA + holo-[ACP] [RHEA:69396]
Member: acyl-Kdo2-lipid IVA acyltransferase (EC 2.3.1.243). Genes: lpxM (QV01_05050, A0A1A7NS63)
  an alpha-Kdo-(2->4)-alpha-Kdo-(2->6)-(acyl)-lipid IVA + a fatty acyl-[ACP] = an alpha-Kdo-(2->4)-alpha-Kdo-(2->6)-lipid A + holo-[ACP] [RHEA:69400]
